A KEGG organism pathway
Organism: Pseudoalteromonas issachenkonii (Prokaryotes > Bacteria > other Gammaproteobacteria > Pseudoalteromonas)
The steps and any description are KEGG's general ones. This genome's genes are matched to them by orthology.
Only part of this genome's gene assignments is listed here.

Genes
  PI2015_0608: GTP cyclohydrolase-2 [K01497; EC 3.5.4.25]
  PI2015_3647: Phospho-2-dehydro-3-deoxyheptonate aldolase [K01626; EC 2.5.1.54]
  PI2015_1650: Anthranilate synthase component II [K01658; EC 4.1.3.27]
  PI2015_3594: Long-chain fatty acid--CoA ligase [K01897; EC 6.2.1.3]
  PI2015_0120: ABC transporter substrate-binding protein [K01999]
  PI2015_1344: membrane protein [K03217]
  PI2015_2759: RNA-binding protein Hfq [K03666]
  PI2015_1844: hypothetical protein [K09936]
  PI2015_2346: hypothetical protein [K20276]

Name of this pathway: Quorum sensing - Pseudoalteromonas issachenkonii
KEGG pathway pia02024
Class: Cellular Processes > Cellular community - prokaryotes
